Sulfur metabolism - Noviluteimonas caseinilytica
KEGG pathway lcas00920
Organism: Noviluteimonas caseinilytica (Prokaryotes > Bacteria > other Gammaproteobacteria > Noviluteimonas)
Genes are placed on KEGG's reference pathway by orthology. The organism may not use every step.
Class: Metabolism > Energy metabolism

Sulfur is an essential element for life and the metabolism of organic sulfur compounds plays an important role in the global sulfur cycle. Sulfur occurs in various oxidation states ranging from +6 in sulfate to -2 in sulfide (H2S). Sulfate reduction can occur in both an energy consuming assimilatory pathway and an energy producing dissimilatory pathway. The assimilatory pathway, which is found in a wide range of organisms, produces reduced sulfur compounds for the biosynthesis of S-containing amino acids and does not lead to direct excretion of sulfide. In the dissimilatory pathway, which is restricted to obligatory anaerobic bacterial and archaeal lineages, sulfate (or sulfur) is the terminal electron acceptor of the respiratory chain producing large quantities of inorganic sulfide. Both pathways start from the activation of sulfate by reaction with ATP to form adenylyl sulfate (APS). In the assimilatory pathway APS is converted to 3'-phosphoadenylyl sulfate (PAPS) and then reduced to sulfite, and sulfite is further reduced to sulfide by the assimilatory sulfite reductase. In the dissimilatory pathway APS is directly reduced to sulfite, and sulfite is further reduced to sulfide by the dissimilatory sulfite reductase. The capacity for oxidation of sulfur is quite widespread among bacteria and archaea, comprising phototrophs and chemolithoautotrophs. The SOX (sulfur-oxidation) system is a well-known sulfur oxidation pathway and is found in both photosynthetic and non-photosynthetic sulfur-oxidizing bacteria. Green sulfur bacteria and purple sulfur bacteria carry out anoxygenic photosynthesis with reduced sulfur compounds such as sulfide and elemental sulfur, as well as thiosulfate (in some species with the SOX system), as the electron donor for photoautotrophic growth. In some chemolithoautotrophic sulfur oxidizers (such as Thiobacillus denitrificans), it has been suggested that dissimilatory sulfur reduction enzymes operate in the reverse direction, forming a sulfur oxidation pathway from sulfite to APS and then to sulfate.

Reactions:
Sulfate <=> Adenylyl sulfate. ATP + Sulfate <=> Diphosphate + Adenylyl sulfate (R00529, EC 2.7.7.4). Catalysed by bifunctional enzyme CysN/CysC: nodQ (LYSCAS_18760); sulfate adenylyltransferase subunit 2: cysD (LYSCAS_18750).
Adenylyl sulfate => 3'-Phosphoadenylyl sulfate. ATP + Adenylyl sulfate <=> ADP + 3'-Phosphoadenylyl sulfate (R00509, EC 2.7.1.25). Catalysed by bifunctional enzyme CysN/CysC: nodQ.
3-(Methylthio)propanoyl-CoA => 3-(Methylthio)acryloyl-CoA. 3-(Methylthio)propanoyl-CoA + Acceptor <=> 3-(Methylthio)acryloyl-CoA + Reduced acceptor (R11130, EC 1.3.99.41). Catalysed by 3-(methylsulfanyl)propanoyl-CoA dehydrogenase: LYSCAS_19270.
O-Acetyl-L-serine + Hydrogen sulfide => L-Cysteine. O-Acetyl-L-serine + Hydrogen sulfide <=> L-Cysteine + Acetate (R00897, EC 2.5.1.47). Catalysed by cysteine synthase: cysK (LYSCAS_06070), LYSCAS_07240, LYSCAS_11740.
3'-Phosphoadenylyl sulfate => Adenylyl sulfate. 3'-Phosphoadenylyl sulfate + H2O <=> Adenylyl sulfate + Orthophosphate (R00508, EC 3.1.3.7). Catalysed by 3'(2'), 5'-bisphosphate nucleotidase: cysQ (LYSCAS_17570).
O-Succinyl-L-homoserine + Hydrogen sulfide => Succinate + L-Homocysteine. O-Succinyl-L-homoserine + Hydrogen sulfide <=> L-Homocysteine + Succinate (R01288, EC 2.5.1.48). Catalysed by cystathionine gamma-synthase: metB_2 (LYSCAS_18240).
Sulfite => Sulfate. Sulfite + Quinone + H2O <=> Sulfate + Hydroquinone (R11487, EC 1.8.5.6). Catalysed by sulfite dehydrogenase (quinone) subunit SoeA: LYSCAS_11020; sulfite dehydrogenase (quinone) subunit SoeB: LYSCAS_11010; sulfite dehydrogenase (quinone) subunit SoeC: LYSCAS_10990.
Thiosulfate => Sulfite. Thiosulfate + Cyanide ion <=> Sulfite + Thiocyanate (R01931, EC 2.8.1.1). Catalysed by thiosulfate/3-mercaptopyruvate sulfurtransferase: sseA (LYSCAS_23190).
L-Homoserine => O-Succinyl-L-homoserine. Succinyl-CoA + L-Homoserine <=> CoA + O-Succinyl-L-homoserine (R01777, EC 2.3.1.46). Catalysed by homoserine O-acetyltransferase/O-succinyltransferase: metA (LYSCAS_18230), metX (LYSCAS_30830).
